Arginine and proline metabolism in Urinacoccus massiliensis FC2
Subsystem of EMBL GEMs Urinacoccus massiliensis FC2, a genome-scale metabolic model of Urinacoccus massiliensis FC2. It holds 16 reactions and 10 genes.
The model file names no subsystems; reactions are grouped by the subsystem or pathway that their identifiers have in BiGG, VMH, KEGG or MetaCyc, so a group may be only a fragment of its pathway.

1. Adenosylmethionine decarboxylase (ADMDC), EC 4.1.1.50
   S-Adenosyl-L-methionine + H+ -> S-Adenosylmethioninamine + CO2  (cytosol)

2. Spermidine synthase (SPMS), EC 2.5.1.16
   S-Adenosylmethioninamine + Putrescine -> 5-Methylthioadenosine + H+ + Spermidine  (cytosol)

3. 5  methylthioadenosine phosphorylase (MTAP), EC 2.4.2.28
   5-Methylthioadenosine + Phosphate -> Adenine + 5-Methylthio-5-deoxy-D-ribose 1-phosphate  (cytosol)
   Genes: WP_072469271.1

4. 5-methylthioribose-1-phosphate isomerase (MTRI), EC 5.3.1.23
   5-Methylthio-5-deoxy-D-ribose 1-phosphate <-> 5-Methylthio-5-deoxy-D-ribulose 1-phosphate  (cytosol)
   Genes: WP_072469634.1

5. 5-Methylthio-5-deoxy-D-ribulose 1-phosphate dehydratase (MDRPD), EC 4.2.1.109
   5-Methylthio-5-deoxy-D-ribulose 1-phosphate -> H2O + 2,3-diketo-5-methylthio-1-phosphopentane  (cytosol)

6. 2,3-diketo-5-methylthio-1-phosphopentane degradation reaction (DKMPPD)
   H2O + O2 + 2,3-diketo-5-methylthio-1-phosphopentane -> Formate + 2 H+ + Phosphate + 2-keto-4-methylthiobutyrate  (cytosol)

7. 2-keto-4-methylthiobutyrate transamination (UNK3), EC 2.6.1.5, 2.6.1.57
   L-Glutamate + 2-keto-4-methylthiobutyrate -> 2-Oxoglutarate + L-Methionine  (cytosol)
   Genes: WP_034437792.1

8. Putrescine Transaminase (PTRCTA), EC 2.6.1.82
   2-Oxoglutarate + Putrescine -> 4-Aminobutanal + L-Glutamate  (cytosol)

9. Aminobutyraldehyde dehydrogenase (ABUTD), EC 1.2.1.3
   4-Aminobutanal + H2O + Nicotinamide adenine dinucleotide -> 4-Aminobutanoate + 2 H+ + Nicotinamide adenine dinucleotide - reduced  (cytosol)
   Genes: WP_072470005.1

10. Glutamate 5-kinase (GLU5K), EC 2.7.2.11
   ATP + L-Glutamate -> ADP + L-Glutamate 5-phosphate  (cytosol)
   Genes: WP_034439001.1

11. Glutamate-5-semialdehyde dehydrogenase (G5SD), EC 1.2.1.41
   L-Glutamate 5-phosphate + H+ + Nicotinamide adenine dinucleotide phosphate - reduced -> L-Glutamate 5-semialdehyde + Nicotinamide adenine dinucleotide phosphate + Phosphate  (cytosol)
   Genes: WP_072469358.1

12. L-glutamate 5-semialdehyde dehydratase (spontaneous) (G5SADs)
   L-Glutamate 5-semialdehyde -> 1-Pyrroline-5-carboxylate + H+ + H2O  (cytosol)
   Genes: none (spontaneous)

13. Pyrroline-5-carboxylate reductase (P5CR), EC 1.5.1.2
   1-Pyrroline-5-carboxylate + 2 H+ + Nicotinamide adenine dinucleotide phosphate - reduced -> Nicotinamide adenine dinucleotide phosphate + L-Proline  (cytosol)
   Genes: WP_072470108.1

14. Pyrroline-5-carboxylate reductase(nadh) (P5CRx), EC 1.5.99.8
   1-Pyrroline-5-carboxylate + 2 H+ + Nicotinamide adenine dinucleotide - reduced -> Nicotinamide adenine dinucleotide + L-Proline  (cytosol)
   Genes: WP_072470108.1

15. Aminopeptidase (pro-gly) (AMPTASEPG)
   H2O + L-Prolinylglycine -> Glycine + L-Proline  (cytosol)
   Genes: WP_072469300.1

16. Carbamoyl-phosphate synthase (glutamine-hydrolysing) (CBPS), EC 6.3.5.5
   2 ATP + L-Glutamine + H2O + Bicarbonate -> 2 ADP + Carbamoyl phosphate + L-Glutamate + 2 H+ + Phosphate  (cytosol)
   Genes: WP_072469553.1 and WP_072469663.1

Genes: WP_072470005.1, WP_072469300.1, WP_072469553.1, WP_072469663.1, WP_072469358.1, WP_034439001.1, WP_072469271.1, WP_072469634.1, WP_072470108.1, WP_034437792.1